Lipoprotein biosynthesis (diacylglyceryl transfer) in Peribacillus cavernae

Class: Protein modification. Proteins placed by automatic annotation (unreviewed entries).

Member: phosphatidylglycerol--prolipoprotein diacylglyceryl transferase (EC 2.5.1.145). Genes: lgt (ELQ35_13765, A0A3S0UCE1), lgt (ELQ35_02295, A0A433HUM9), lgt (ELQ35_02470, A0A433HUR1)
  L-cysteinyl-[prolipoprotein] + a 1,2-diacyl-sn-glycero-3-phospho-(1'-sn-glycerol) = an S-1,2-diacyl-sn-glyceryl-L-cysteinyl-[prolipoprotein] + sn-glycerol 1-phosphate + H(+) [RHEA:56712]
